A KEGG organism pathway
Organism: Megasphaera massiliensis (Prokaryotes > Bacteria > other Bacillota > Megasphaera)
Projected from a reference pathway through KEGG orthologs, so not all of it need apply to this organism.

## Interactions and regulation (reference wiring, genes placed by orthology)
  LCQ47_02165 [iscS] activates LCQ47_08805 [tusA].
  thiS activates thiF.

## Genes
  LCQ47_02165: cysteine desulfurase [K04487; EC 2.8.1.7]
  LCQ47_08805: sulfurtransferase TusA family protein [K04085; EC 2.8.1.-]
  mnmA (LCQ47_02160): tRNA 2-thiouridine(34) synthase MnmA [K00566; EC 2.8.1.13]
  moaA (LCQ47_07075): GTP 3',8-cyclase MoaA [K03639; EC 4.1.99.22]
  moaC (LCQ47_07080): cyclic pyranopterin monophosphate synthase MoaC [K03637; EC 4.6.1.17]
  LCQ47_07070: MOSC domain-containing protein [K03831; EC 2.7.7.75]
  LCQ47_04710: MogA/MoaB family molybdenum cofactor biosynthesis protein [K03638; EC 2.7.7.75]
  thiS (LCQ47_08995): sulfur carrier protein ThiS [K03154]
  thiF (LCQ47_04415): sulfur carrier protein ThiS adenylyltransferase ThiF [K03148; EC 2.7.7.73]

Name of this pathway: Sulfur relay system - Megasphaera massiliensis
KEGG pathway mmax04122
Class: Genetic Information Processing > Folding, sorting and degradation
